# Lysine degradation - Hymenobacter canadensis
KEGG pathway hcw00310
Organism: Hymenobacter canadensis (Prokaryotes > Bacteria > Bacteroidota > Hymenobacter)
Genes are placed on KEGG's reference pathway by orthology. The organism may not use every step.
Class: Metabolism > Amino acid metabolism

## Reactions
  5-Oxopentanoate <=> Glutarate. 5-Oxopentanoate + NAD+ + H2O <=> Glutarate + NADH + H+ (R02401, EC 1.2.1.20). Catalysed by succinate-semialdehyde dehydrogenase / glutarate-semialdehyde dehydrogenase: O3303_04010.
  Glutaryl-CoA => Crotonoyl-CoA. Glutaryl-CoA + Electron-transferring flavoprotein <=> Crotonoyl-CoA + Reduced electron-transferring flavoprotein + CO2 (R02488, EC 1.3.8.6). Catalysed by glutaryl-CoA dehydrogenase: O3303_11545.
  Acetoacetyl-CoA => Acetyl-CoA. 2 Acetyl-CoA <=> CoA + Acetoacetyl-CoA (R00238, EC 2.3.1.9). Catalysed by acetyl-CoA C-acetyltransferase: O3303_03715.
  L-2-Aminoadipate 6-semialdehyde <=> L-2-Aminoadipate (R13037). Catalysed by L-aminoadipate-semialdehyde dehydrogenase: O3303_11835.
  [Dihydrolipoyllysine-residue succinyltransferase] S-glutaryldihydrolipoyllysine => Glutaryl-CoA. Glutaryl-CoA + Enzyme N6-(dihydrolipoyl)lysine <=> CoA + [Dihydrolipoyllysine-residue succinyltransferase] S-glutaryldihydrolipoyllysine (R02571, EC 2.3.1.61). Catalysed by 2-oxoglutarate dehydrogenase E2 component (dihydrolipoamide succinyltransferase): odhB (O3303_13450), O3303_03025.
  Enzyme N6-(dihydrolipoyl)lysine => Enzyme N6-(lipoyl)lysine. Enzyme N6-(dihydrolipoyl)lysine + NAD+ <=> Enzyme N6-(lipoyl)lysine + NADH + H+ (R07618, EC 1.8.1.4). Catalysed by dihydrolipoyl dehydrogenase: lpdA (O3303_13405), lpdA (O3303_01075).
  4-Trimethylammoniobutanal => 4-Trimethylammoniobutanoate. 4-Trimethylammoniobutanal + NAD+ + H2O <=> 4-Trimethylammoniobutanoate + NADH + H+ (R03283, EC 1.2.1.3). Catalysed by aldehyde dehydrogenase (NAD+): O3303_13325.
